Fatty acid synthesis in Leuconostoc gelidum KCTC 3527
Subsystem of AGORA2 Leuconostoc gelidum KCTC 3527, a genome-scale metabolic model of Leuconostoc gelidum KCTC 3527, version 2.01. It holds 77 reactions and 7 genes.
Reactions are grouped by the subsystem they have in other AGORA2 strains.

1. 3-oxoacyl-[acyl-carrier-protein] synthase (n-C10:0) (3OAS100), EC 2.3.1.41
   H+ + Malonyl-[acyl-carrier protein] + Octanoyl-ACP (n-C8:0ACP) => 3-Oxodecanoyl-[acyl-carrier protein] + acyl carrier protein + CO2  (cytoplasm)
   Genes: EUI_RS0100825 and (EUI_RS0101820 or EUI_RS0100850)

2. 3-oxoacyl-[acyl-carrier-protein] reductase (n-C10:0) (3OAR100), EC 1.1.1.100
   3-Oxodecanoyl-[acyl-carrier protein] + H+ + NADPH <=> (R)-3-Hydroxydecanoyl-[acyl-carrier protein] + NADP+  (cytoplasm)
   Genes: EUI_RS0103185 or EUI_RS0103785 or EUI_RS0105920 or EUI_RS0100830

3. 10-methyl-undecanoyl-ACPmalonyl-[acyl-carrier-protein] C-acyltransferase (decarboxylating) (3OAS10M11), EC 2.3.1.41
   10-methyl-undecanoyl-ACP + H+ + Malonyl-[acyl-carrier protein] => 12-methyl-3-oxo-tridecanoyl-ACP + acyl carrier protein + CO2  (cytoplasm)
   Genes: (EUI_RS0101820 or EUI_RS0100850) and EUI_RS0100825

4. 12-methyl-3-oxo-tridecanoyl-ACPNADP+ oxidoreductase (3OAR12M13), EC 1.1.1.100
   12-methyl-3-oxo-tridecanoyl-ACP + H+ + NADPH <=> 12-methyl-3-hydroxy-tridecanoyl-ACP + NADP+  (cytoplasm)
   Genes: EUI_RS0105920 or EUI_RS0100830 or EUI_RS0103185 or EUI_RS0103785

5. 3-oxoacyl-[acyl-carrier-protein] synthase (n-C12:0) (3OAS120), EC 2.3.1.41
   Decanoyl-ACP (n-C10:0ACP) + H+ + Malonyl-[acyl-carrier protein] => 3-Oxododecanoyl-[acyl-carrier protein] + acyl carrier protein + CO2  (cytoplasm)
   Genes: (EUI_RS0101820 or EUI_RS0100850) and EUI_RS0100825

6. 3-oxoacyl-[acyl-carrier-protein] reductase (n-C12:0) (3OAR120), EC 1.1.1.100
   3-Oxododecanoyl-[acyl-carrier protein] + H+ + NADPH <=> (R)-3-Hydroxydodecanoyl-[acyl-carrier protein] + NADP+  (cytoplasm)
   Genes: EUI_RS0100830 or EUI_RS0105920 or EUI_RS0103785 or EUI_RS0103185

7. 12-methyl-tridecanoyl-ACPmalonyl-[acyl-carrier-protein] C-acyltransferase (decarboxylating) (3OAS12M13), EC 2.3.1.41
   12-methyl-tridecanoyl-ACP + H+ + Malonyl-[acyl-carrier protein] => 14-methyl-3-oxo-pentadecanoyl-ACP + acyl carrier protein + CO2  (cytoplasm)
   Genes: EUI_RS0100825 and (EUI_RS0101820 or EUI_RS0100850)

8. 14-methyl-3-oxo-pentadecanoyl-ACPNADP+ oxidoreductase (3OAR14M15), EC 1.1.1.100
   14-methyl-3-oxo-pentadecanoyl-ACP + H+ + NADPH <=> 14-methyl-3-hydroxy-pentadecanoyl-ACP + NADP+  (cytoplasm)
   Genes: EUI_RS0103185 or EUI_RS0103785 or EUI_RS0105920 or EUI_RS0100830

9. 3-oxoacyl-[acyl-carrier-protein] synthase (n-C14:0) (3OAS140), EC 2.3.1.41
   Dodecanoyl-ACP (n-C12:0ACP) + H+ + Malonyl-[acyl-carrier protein] => 3-Oxotetradecanoyl-[acyl-carrier protein] + acyl carrier protein + CO2  (cytoplasm)
   Genes: (EUI_RS0101820 or EUI_RS0100850) and EUI_RS0100825

10. 3-oxoacyl-[acyl-carrier-protein] reductase (n-C14:0) (3OAR140), EC 1.1.1.100
   3-Oxotetradecanoyl-[acyl-carrier protein] + H+ + NADPH <=> (R)-3-Hydroxytetradecanoyl-[acyl-carrier protein] + NADP+  (cytoplasm)
   Genes: EUI_RS0105920 or EUI_RS0100830 or EUI_RS0103185 or EUI_RS0103785

11. 3-oxoacyl-[acyl-carrier-protein] synthase (n-C16:0) (3OAS160), EC 2.3.1.41
   H+ + Malonyl-[acyl-carrier protein] + Myristoyl-ACP (n-C14:0ACP) => 3-Oxohexadecanoyl-[acyl-carrier protein] + acyl carrier protein + CO2  (cytoplasm)
   Genes: (EUI_RS0101820 or EUI_RS0100850) and EUI_RS0100825

12. 3-oxoacyl-[acyl-carrier-protein] reductase (n-C16:0) (3OAR160), EC 1.1.1.100
   3-Oxohexadecanoyl-[acyl-carrier protein] + H+ + NADPH <=> R-3-hydroxypalmitoyl-[acyl-carrier protein] + NADP+  (cytoplasm)
   Genes: EUI_RS0105920 or EUI_RS0100830 or EUI_RS0103785 or EUI_RS0103185

13. 3-oxoacyl-[acyl-carrier-protein] synthase (n-C18:0) (3OAS180), EC 2.3.1.41
   H+ + Malonyl-[acyl-carrier protein] + Palmitoyl-ACP (n-C16:0ACP) => 3-Oxooctadecanoyl-[acyl-carrier protein] + acyl carrier protein + CO2  (cytoplasm)
   Genes: EUI_RS0100825 and (EUI_RS0100850 or EUI_RS0101820)

14. 3-oxoacyl-[acyl-carrier-protein] reductase (n-C18:0) (3OAR180), EC 1.1.1.100
   3-Oxooctadecanoyl-[acyl-carrier protein] + H+ + NADPH <=> (R)-3-Hydroxyoctadecanoyl-[acyl-carrier protein] + NADP+  (cytoplasm)
   Genes: EUI_RS0103185 or EUI_RS0103785 or EUI_RS0100830 or EUI_RS0105920

15. 2-methylpropionyl-ACPmalonyl-[acyl-carrier-protein] C-acyltransferase (decarboxylating) (3OAS2M3), EC 2.3.1.41
   2-methylpropionyl-ACP,isobutyryl-ACP + H+ + Malonyl-[acyl-carrier protein] => 4-methyl-3-oxo-pentanoyl-ACP + acyl carrier protein + CO2  (cytoplasm)
   Genes: EUI_RS0100825 and (EUI_RS0100850 or EUI_RS0101820)

16. 4-methyl-3-oxo-pentanoyl-ACPNADP+ oxidoreductase (3OAR4M5), EC 1.1.1.100
   4-methyl-3-oxo-pentanoyl-ACP + H+ + NADPH <=> 4-methyl-3-hydroxy-pentanoyl-ACP + NADP+  (cytoplasm)
   Genes: EUI_RS0100830 or EUI_RS0105920 or EUI_RS0103185 or EUI_RS0103785

17. 3-methylbutanoyl-ACPmalonyl-[acyl-carrier-protein] C-acyltransferase (decarboxylating) (3OAS3M4), EC 2.3.1.41
   3-methylbutanoyl-ACP,isovaleryl-ACP + H+ + Malonyl-[acyl-carrier protein] => 5-methyl-3-oxo-hexanoyl-ACP + acyl carrier protein + CO2  (cytoplasm)
   Genes: (EUI_RS0100850 or EUI_RS0101820) and EUI_RS0100825

18. 5-methyl-3-oxo-hexanoyl-ACPNADP+ oxidoreductase (3OAR5M6), EC 1.1.1.100
   5-methyl-3-oxo-hexanoyl-ACP + H+ + NADPH <=> 5-methyl-3-hydroxy-hexanoyl-ACP + NADP+  (cytoplasm)
   Genes: EUI_RS0105920 or EUI_RS0100830 or EUI_RS0103185 or EUI_RS0103785

19. 5-methyl-3-hydroxy-hexanoyl-ACP hydro-lyase (3HAD5M6), EC 4.2.1.59
   5-methyl-3-hydroxy-hexanoyl-ACP => 5-methyl-trans-hex-2-enoyl-ACP + H2O  (cytoplasm)

20. 5mthex2eACP[c][e]:nad[c]P+ oxidoreductase (A-specific) (EAR5M6), EC 1.3.1.10
   5-methyl-trans-hex-2-enoyl-ACP + H+ + NADPH => 5-methyl-hexanoyl-ACP + NADP+  (cytoplasm)

21. 5-methyl-hexanoyl-ACPmalonyl-[acyl-carrier-protein] C-acyltransferase (decarboxylating) (3OAS5M6), EC 2.3.1.41
   5-methyl-hexanoyl-ACP + H+ + Malonyl-[acyl-carrier protein] => 7-methyl-3-oxo-octanoyl-ACP + acyl carrier protein + CO2  (cytoplasm)
   Genes: EUI_RS0100825 and (EUI_RS0100850 or EUI_RS0101820)

22. 7-methyl-3-oxo-octanoyl-ACPNADP+ oxidoreductase (3OAR7M8), EC 1.1.1.100
   7-methyl-3-oxo-octanoyl-ACP + H+ + NADPH <=> 7-methyl-3-hydroxy-octanoyl-ACP + NADP+  (cytoplasm)
   Genes: EUI_RS0105920 or EUI_RS0100830 or EUI_RS0103785 or EUI_RS0103185

23. 7-methyl-3-hydroxy-octanoyl-ACP hydro-lyase (3HAD7M8), EC 4.2.1.59
   7-methyl-3-hydroxy-octanoyl-ACP => 7-methyl-trans-oct-2-enoyl-ACP + H2O  (cytoplasm)

24. 7mtoct2eACP[c][e]:nad[c]P+ oxidoreductase (A-specific) (EAR7M8), EC 1.3.1.10
   7-methyl-trans-oct-2-enoyl-ACP + H+ + NADPH => 7-methyl-octanoyl-ACP + NADP+  (cytoplasm)

25. 7-methyl-octanoyl-ACPmalonyl-[acyl-carrier-protein] C-acyltransferase (decarboxylating) (3OAS7M8), EC 2.3.1.41
   7-methyl-octanoyl-ACP + H+ + Malonyl-[acyl-carrier protein] => 9-methyl-3-oxo-decanoyl-ACP + acyl carrier protein + CO2  (cytoplasm)
   Genes: EUI_RS0100825 and (EUI_RS0101820 or EUI_RS0100850)

26. 9-methyl-3-oxo-decanoyl-ACPNADP+ oxidoreductase (3OAR9M10), EC 1.1.1.100
   9-methyl-3-oxo-decanoyl-ACP + H+ + NADPH <=> 9-methyl-3-hydroxy-decanoyl-ACP + NADP+  (cytoplasm)
   Genes: EUI_RS0103185 or EUI_RS0103785 or EUI_RS0105920 or EUI_RS0100830

27. 9-methyl-3-hydroxy-decanoyl-ACP hydro-lyase (3HAD9M10), EC 4.2.1.59
   9-methyl-3-hydroxy-decanoyl-ACP => 9-methyl-trans-dec-2-enoyl-ACP + H2O  (cytoplasm)

28. 9mtdec2eACP[c][e]:nad[c]P+ oxidoreductase (A-specific (EAR9M10), EC 1.3.1.10
   9-methyl-trans-dec-2-enoyl-ACP + H+ + NADPH => 9-methyl-decanoyl-ACP + NADP+  (cytoplasm)

29. 9-methyl-decanoyl-ACPmalonyl-[acyl-carrier-protein] C-acyltransferase (decarboxylating) (3OAS9M10), EC 2.3.1.41
   9-methyl-decanoyl-ACP + H+ + Malonyl-[acyl-carrier protein] => 11-methyl-3-oxo-dodecanoyl-ACP + acyl carrier protein + CO2  (cytoplasm)
   Genes: EUI_RS0100825 and (EUI_RS0101820 or EUI_RS0100850)

30. 11-methyl-3-oxo-dodecanoyl-ACPNADP+ oxidoreductase (3OAR11M12), EC 1.1.1.100
   11-methyl-3-oxo-dodecanoyl-ACP + H+ + NADPH <=> 11-methyl-3-hydroxy-dodecanoyl-ACP + NADP+  (cytoplasm)
   Genes: EUI_RS0105920 or EUI_RS0100830 or EUI_RS0103785 or EUI_RS0103185

31. 11-methyl-3-hydroxy-dodecanoyl-ACP hydro-lyase (3HAD11M12), EC 4.2.1.59
   11-methyl-3-hydroxy-dodecanoyl-ACP => 11-methyl-trans-dodec-2-enoyl-ACP + H2O  (cytoplasm)

32. 11mtddec2eACP[c][e]:nad[c]P+ oxidoreductase (A-specific) (EAR11M12), EC 1.3.1.10
   11-methyl-trans-dodec-2-enoyl-ACP + H+ + NADPH => 11-methyl-dodecanoyl-ACP + NADP+  (cytoplasm)

33. 11-methyl-dodecanoyl-ACPmalonyl-[acyl-carrier-protein] C-acyltransferase (decarboxylating) (3OAS11M12), EC 2.3.1.41
   11-methyl-dodecanoyl-ACP + H+ + Malonyl-[acyl-carrier protein] => 13-methyl-3-oxo-tetra-decanoyl-ACP + acyl carrier protein + CO2  (cytoplasm)
   Genes: EUI_RS0100825 and (EUI_RS0100850 or EUI_RS0101820)

34. 13-methyl-3-oxo-tetra-decanoyl-ACPNADP+ oxidoreductase (3OAR13M14), EC 1.1.1.100
   13-methyl-3-oxo-tetra-decanoyl-ACP + H+ + NADPH <=> 13-methyl-3-hydroxy-tetra-decanoyl-ACP + NADP+  (cytoplasm)
   Genes: EUI_RS0100830 or EUI_RS0105920 or EUI_RS0103785 or EUI_RS0103185

35. 13-methyl-3-hydroxy-tetra-decanoyl-ACP hydro-lyase (3HAD13M14), EC 4.2.1.59
   13-methyl-3-hydroxy-tetra-decanoyl-ACP => 13-methyl-trans-tetra-dec-2-enoyl-ACP + H2O  (cytoplasm)

36. 13-methyl-trans-tetra-dec-2-enoyl-ACPNAD+ oxidoreductase (A-specific) (EAR13M14x), EC 1.3.1.9
   13-methyl-trans-tetra-dec-2-enoyl-ACP + H+ + NADH => 13-methyl-tetra-decanoyl-ACP + NAD+  (cytoplasm)

37. 13-methyl-tetra-decanoyl-ACPmalonyl-[acyl-carrier-protein] C-acyltransferase (decarboxylating) (3OAS13M14), EC 2.3.1.41
   13-methyl-tetra-decanoyl-ACP + H+ + Malonyl-[acyl-carrier protein] => 15-methyl-3-oxo-hexa-decanoyl-ACP + acyl carrier protein + CO2  (cytoplasm)
   Genes: EUI_RS0100825 and (EUI_RS0100850 or EUI_RS0101820)

38. 15-methyl-3-oxo-hexa-decanoyl-ACPNADP+ oxidoreductase (3OAR15M16), EC 1.1.1.100
   15-methyl-3-oxo-hexa-decanoyl-ACP + H+ + NADPH <=> 15-methyl-3-hydroxy-hexa-decanoyl-ACP + NADP+  (cytoplasm)
   Genes: EUI_RS0100830 or EUI_RS0105920 or EUI_RS0103185 or EUI_RS0103785

39. 15-methyl-3-hydroxy-hexa-decanoyl-ACP hydro-lyase (3HAD15M16), EC 4.2.1.59
   15-methyl-3-hydroxy-hexa-decanoyl-ACP => 15-methyl-trans-hexa-dec-2-enoyl-ACP + H2O  (cytoplasm)

40. 15-methyl-trans-hexa-dec-2-enoyl-ACPNAD+ oxidoreductase (A-specific) (EAR15M16x), EC 1.3.1.9
   15-methyl-trans-hexa-dec-2-enoyl-ACP + H+ + NADH => 15-methyl-hexa-decanoyl-ACP + NAD+  (cytoplasm)

41. 4-methyl-3-oxo-hexanoyl-ACPmalonyl-[acyl-carrier-protein] C-acyltransferase (decarboxylating) (3OAS4M3O6), EC 2.3.1.41
   2-methylbutanoyl-ACP,2-methylbutyryl-ACP + H+ + Malonyl-[acyl-carrier protein] => 4-methyl-3-oxo-hexanoyl-ACP + acyl carrier protein + CO2  (cytoplasm)
   Genes: EUI_RS0100825 and (EUI_RS0101820 or EUI_RS0100850)

42. 4-methyl-3-oxo-hexanoyl-ACPNADP+ oxidoreductase (3OAR4M6), EC 1.1.1.100
   4-methyl-3-oxo-hexanoyl-ACP + H+ + NADPH <=> 4-methyl-3-hydroxy-hexanoyl-ACP + NADP+  (cytoplasm)
   Genes: EUI_RS0105920 or EUI_RS0100830 or EUI_RS0103185 or EUI_RS0103785

43. 4-methyl-3-hydroxy-hexanoyl-ACP hydro-lyase (3HAD4M6), EC 4.2.1.59
   4-methyl-3-hydroxy-hexanoyl-ACP => 4-methyl-trans-hex-2-enoyl-ACP + H2O  (cytoplasm)

44. 4mthex2eACP[c][e]:nad[c]P+ oxidoreductase (A-specific) (EAR4M6), EC 1.3.1.10
   4-methyl-trans-hex-2-enoyl-ACP + H+ + NADPH => 4-methyl-hexanoyl-ACP + NADP+  (cytoplasm)

45. 4-methyl-hexanoyl-ACPmalonyl-[acyl-carrier-protein] C-acyltransferase (decarboxylating) (3OAS4M6), EC 2.3.1.41
   4-methyl-hexanoyl-ACP + H+ + Malonyl-[acyl-carrier protein] => 6-methyl-3-oxo-octanoyl-ACP + acyl carrier protein + CO2  (cytoplasm)
   Genes: (EUI_RS0101820 or EUI_RS0100850) and EUI_RS0100825

46. 6-methyl-3-oxo-octanoyl-ACPNADP+ oxidoreductase (3OAR6M8), EC 1.1.1.100
   6-methyl-3-oxo-octanoyl-ACP + H+ + NADPH <=> 6-methyl-3-hydroxy-octanoyl-ACP + NADP+  (cytoplasm)
   Genes: EUI_RS0105920 or EUI_RS0100830 or EUI_RS0103785 or EUI_RS0103185

47. 6-methyl-3-hydroxy-octanoyl-ACP hydro-lyase (3HAD6M8), EC 4.2.1.59
   6-methyl-3-hydroxy-octanoyl-ACP => 6-methyl-trans-oct-2-enoyl-ACP + H2O  (cytoplasm)

48. 6mtoct2eACP[c][e]:nad[c]P+ oxidoreductase (A-specific) (EAR6M8), EC 1.3.1.10
   6-methyl-trans-oct-2-enoyl-ACP + H+ + NADPH => 6-methyl-octanoyl-ACP + NADP+  (cytoplasm)

49. 6-methyl-octanoyl-ACPmalonyl-[acyl-carrier-protein] C-acyltransferase (decarboxylating) (3OAS6M8), EC 2.3.1.41
   6-methyl-octanoyl-ACP + H+ + Malonyl-[acyl-carrier protein] => 8-methyl-3-oxo-decanoyl-ACP + acyl carrier protein + CO2  (cytoplasm)
   Genes: EUI_RS0100825 and (EUI_RS0101820 or EUI_RS0100850)

50. 8-methyl-3-oxo-decanoyl-ACPNADP+ oxidoreductase (3OAR8M10), EC 1.1.1.100
   8-methyl-3-oxo-decanoyl-ACP + H+ + NADPH <=> 8-methyl-3-hydroxy-decanoyl-ACP + NADP+  (cytoplasm)
   Genes: EUI_RS0103185 or EUI_RS0103785 or EUI_RS0100830 or EUI_RS0105920

51. 8-methyl-3-hydroxy-decanoyl-ACP hydro-lyase (3HAD8M10), EC 4.2.1.59
   8-methyl-3-hydroxy-decanoyl-ACP => 8-methyl-trans-dec-2-enoyl-ACP + H2O  (cytoplasm)

52. 8-methyl-trans-dec-2-enoyl-ACPNAD+ oxidoreductase (A-specific) (EAR8M10x), EC 1.3.1.9
   8-methyl-trans-dec-2-enoyl-ACP + H+ + NADH => 8-methyl-decanoyl-ACP + NAD+  (cytoplasm)

53. 8-methyl-decanoyl-ACPmalonyl-[acyl-carrier-protein] C-acyltransferase (decarboxylating) (3OAS8M10), EC 2.3.1.41
   8-methyl-decanoyl-ACP + H+ + Malonyl-[acyl-carrier protein] => 10-methyl-3-oxo-dodecanoyl-ACP + acyl carrier protein + CO2  (cytoplasm)
   Genes: EUI_RS0100825 and (EUI_RS0100850 or EUI_RS0101820)

54. 10-methyl-3-oxo-dodecanoyl-ACPNADP+ oxidoreductase (3OAR10M12), EC 1.1.1.100
   10-methyl-3-oxo-dodecanoyl-ACP + H+ + NADPH <=> 10-methyl-3-hydroxy-dodecanoyl-ACP + NADP+  (cytoplasm)
   Genes: EUI_RS0103785 or EUI_RS0103185 or EUI_RS0105920 or EUI_RS0100830

55. 10-methyl-3-hydroxy-dodecanoyl-ACP hydro-lyase (3HAD10M12), EC 4.2.1.59
   10-methyl-3-hydroxy-dodecanoyl-ACP => 10-methyl-trans-dodec-2-enoyl-ACP + H2O  (cytoplasm)

56. 10mtddec2eACP[c][e]:nad[c]P+ oxidoreductase (A-specific) (EAR10M12), EC 1.3.1.10
   10-methyl-trans-dodec-2-enoyl-ACP + H+ + NADPH => 10-methyl-dodecanoyl-ACP + NADP+  (cytoplasm)

57. 10-methyl-dodecanoyl-ACPmalonyl-[acyl-carrier-protein] C-acyltransferase (decarboxylating) (3OAS10M12), EC 2.3.1.41
   10-methyl-dodecanoyl-ACP + H+ + Malonyl-[acyl-carrier protein] => 12-methyl-3-oxo-tetra-decanoyl-ACP + acyl carrier protein + CO2  (cytoplasm)
   Genes: (EUI_RS0101820 or EUI_RS0100850) and EUI_RS0100825

58. 12-methyl-3-oxo-tetra-decanoyl-ACPNADP+ oxidoreductase (3OAR12M14), EC 1.1.1.100
   12-methyl-3-oxo-tetra-decanoyl-ACP + H+ + NADPH <=> 12-methyl-3-hydroxy-tetra-decanoyl-ACP + NADP+  (cytoplasm)
   Genes: EUI_RS0105920 or EUI_RS0100830 or EUI_RS0103785 or EUI_RS0103185

59. 12-methyl-3-hydroxy-tetra-decanoyl-ACP hydro-lyase (3HAD12M14), EC 4.2.1.59
   12-methyl-3-hydroxy-tetra-decanoyl-ACP => 12-methyl-trans-tetra-dec-2-enoyl-ACP + H2O  (cytoplasm)

60. 12mtmrs2eACP[c][e]:nad[c]P+ oxidoreductase (A-specific) (EAR12M14), EC 1.3.1.10
   12-methyl-trans-tetra-dec-2-enoyl-ACP + H+ + NADPH => 12-methyl-tetra-decanoyl-ACP + NADP+  (cytoplasm)

61. 12-methyl-tetra-decanoyl-ACPmalonyl-[acyl-carrier-protein] C-acyltransferase (decarboxylating) (3OAS12M14), EC 2.3.1.41
   12-methyl-tetra-decanoyl-ACP + H+ + Malonyl-[acyl-carrier protein] => 14-methyl-3-oxo-hexa-decanoyl-ACP + acyl carrier protein + CO2  (cytoplasm)
   Genes: (EUI_RS0101820 or EUI_RS0100850) and EUI_RS0100825

62. 14-methyl-3-oxo-hexa-decanoyl-ACPNADP+ oxidoreductase (3OAR14M16), EC 1.1.1.100
   14-methyl-3-oxo-hexa-decanoyl-ACP + H+ + NADPH <=> 14-methyl-3-hydroxy-hexa-decanoyl-ACP + NADP+  (cytoplasm)
   Genes: EUI_RS0103185 or EUI_RS0103785 or EUI_RS0100830 or EUI_RS0105920

63. 14-methyl-3-hydroxy-hexa-decanoyl-ACP hydro-lyase (3HAD14M16), EC 4.2.1.59
   14-methyl-3-hydroxy-hexa-decanoyl-ACP => 14-methyl-trans-hexa-dec-2-enoyl-ACP + H2O  (cytoplasm)

64. 14mtpalm2eACP[c][e]:nad[c]P+ oxidoreductase (A-specific) (EAR14M16), EC 1.3.1.10
   14-methyl-trans-hexa-dec-2-enoyl-ACP + H+ + NADPH => 14-methyl-hexa-decanoyl-ACP + NADP+  (cytoplasm)

65. 4-methyl-pentanoyl-ACPmalonyl-[acyl-carrier-protein] C-acyltransferase (decarboxylating) (3OAS4M5), EC 2.3.1.41
   4-methyl-pentanoyl-ACP + H+ + Malonyl-[acyl-carrier protein] => 6-methyl-3-oxo-heptanoyl-ACP + acyl carrier protein + CO2  (cytoplasm)
   Genes: (EUI_RS0100850 or EUI_RS0101820) and EUI_RS0100825

66. 6-methyl-3-oxo-heptanoyl-ACPNADP+ oxidoreductase (3OAR6M7), EC 1.1.1.100
   6-methyl-3-oxo-heptanoyl-ACP + H+ + NADPH <=> 6-methyl-3-hydroxy-heptanoyl-ACP + NADP+  (cytoplasm)
   Genes: EUI_RS0100830 or EUI_RS0105920 or EUI_RS0103185 or EUI_RS0103785

67. 3-oxoacyl-[acyl-carrier-protein] synthase (n-C6:0) (3OAS60), EC 2.3.1.41
   Butyryl-ACP (n-C4:0ACP) + H+ + Malonyl-[acyl-carrier protein] => 3-Oxohexanoyl-[acyl-carrier protein] + acyl carrier protein + CO2  (cytoplasm)
   Genes: EUI_RS0100825 and (EUI_RS0101820 or EUI_RS0100850)

68. 3-oxoacyl-[acyl-carrier-protein] reductase (n-C6:0) (3OAR60), EC 1.1.1.100
   3-Oxohexanoyl-[acyl-carrier protein] + H+ + NADPH <=> (R)-3-Hydroxyhexanoyl-[acyl-carrier protein] + NADP+  (cytoplasm)
   Genes: EUI_RS0100830 or EUI_RS0105920 or EUI_RS0103785 or EUI_RS0103185

69. 6-methyl-heptanoyl-ACPmalonyl-[acyl-carrier-protein] C-acyltransferase (decarboxylating) (3OAS6M7), EC 2.3.1.41
   6-methyl-heptanoyl-ACP + H+ + Malonyl-[acyl-carrier protein] => 8-methyl-3-oxo-nonanoyl-ACP + acyl carrier protein + CO2  (cytoplasm)
   Genes: EUI_RS0100825 and (EUI_RS0100850 or EUI_RS0101820)

70. 8-methyl-3-oxo-nonanoyl-ACPNADP+ oxidoreductase (3OAR8M9), EC 1.1.1.100
   8-methyl-3-oxo-nonanoyl-ACP + H+ + NADPH <=> 8-methyl-3-hydroxy-nonanoyl-ACP + NADP+  (cytoplasm)
   Genes: EUI_RS0100830 or EUI_RS0105920 or EUI_RS0103785 or EUI_RS0103185

71. 3-oxoacyl-[acyl-carrier-protein] synthase (n-C8:0) (3OAS80), EC 2.3.1.41
   H+ + Hexanoyl-ACP (n-C6:0ACP) + Malonyl-[acyl-carrier protein] => 3-Oxooctanoyl-[acyl-carrier protein] + acyl carrier protein + CO2  (cytoplasm)
   Genes: (EUI_RS0100850 or EUI_RS0101820) and EUI_RS0100825

72. 3-oxoacyl-[acyl-carrier-protein] reductase (n-C8:0) (3OAR80), EC 1.1.1.100
   3-Oxooctanoyl-[acyl-carrier protein] + H+ + NADPH <=> (R)-3-Hydroxyoctanoyl-[acyl-carrier protein] + NADP+  (cytoplasm)
   Genes: EUI_RS0103185 or EUI_RS0103785 or EUI_RS0105920 or EUI_RS0100830

73. 8-methyl-nonanoyl-ACPmalonyl-[acyl-carrier-protein] C-acyltransferase (decarboxylating) (3OAS8M9), EC 2.3.1.41
   8-methyl-nonanoyl-ACP + H+ + Malonyl-[acyl-carrier protein] => 10-methyl-3-oxo-undecanoyl-ACP + acyl carrier protein + CO2  (cytoplasm)
   Genes: (EUI_RS0100850 or EUI_RS0101820) and EUI_RS0100825

74. 10-methyl-3-oxo-undecanoyl-ACPNADP+ oxidoreductase (3OAR10M11), EC 1.1.1.100
   10-methyl-3-oxo-undecanoyl-ACP + H+ + NADPH <=> 10-methyl-3-hydroxy-undecanoyl-ACP + NADP+  (cytoplasm)
   Genes: EUI_RS0100830 or EUI_RS0105920 or EUI_RS0103185 or EUI_RS0103785

75. beta-ketoacyl-ACP synthase (KAS14), EC 2.3.1.41
   Acetyl-ACP + H+ + Malonyl-[acyl-carrier protein] => acyl carrier protein + Acetoacetyl-ACP + CO2  (cytoplasm)
   Genes: EUI_RS0100825 and (EUI_RS0100850 or EUI_RS0101820)

76. 3-oxoacyl-[acyl-carrier-protein] reductase (n-C4:0) (3OAR40), EC 1.1.1.100
   Acetoacetyl-ACP + H+ + NADPH <=> (3R)-3-Hydroxyacyl-[acyl-carrier protein] + NADP+  (cytoplasm)
   Genes: EUI_RS0105920 or EUI_RS0100830 or EUI_RS0103185 or EUI_RS0103785

77. Fatty acid biosynthesis (n-C18:0) (C180SN)
   Acetoacetyl-ACP + 23 H+ + 7 Malonyl-[acyl-carrier protein] + 16 NADPH => 7 acyl carrier protein + 7 CO2 + 8 H2O + 16 NADP+ + Octadecanoyl-ACP (n-C18:0ACP)  (cytoplasm)

Genes: EUI_RS0103185, EUI_RS0103785, EUI_RS0105920, EUI_RS0100830, EUI_RS0100825, EUI_RS0101820, EUI_RS0100850